# Biotin metabolism - Sphaerochaeta associata
KEGG pathway sass00780
Organism: Sphaerochaeta associata (Prokaryotes > Bacteria > Spirochaetota > Sphaerochaeta)
The steps and any description are KEGG's general ones. This genome's genes are matched to them by orthology.
Class: Metabolism > Metabolism of cofactors and vitamins

Pimeloyl-ACP biosynthesis, BioC-BioH pathway, malonyl-ACP => pimeloyl-ACP (module M00572, partly present):
1) Malonyl-[acyl-carrier protein] => Malonyl-[acp] methyl ester. Reaction R09543. No gene is listed for this step.
2) Malonyl-[acp] methyl ester => 3-Ketoglutaryl-[acp] methyl ester. Malonyl-[acp] methyl ester + Malonyl-[acyl-carrier protein] <=> 3-Ketoglutaryl-[acp] methyl ester + CO2 + Acyl-carrier protein (R10115, EC 2.3.1.179). Catalysed by 3-oxoacyl-[acyl-carrier-protein] synthase II: fabF (MUG09_02590).
3) 3-Ketoglutaryl-[acp] methyl ester => 3-Hydroxyglutaryl-[acp] methyl ester. 3-Ketoglutaryl-[acp] methyl ester + NADPH + H+ <=> 3-Hydroxyglutaryl-[acp] methyl ester + NADP+ (R10116, EC 1.1.1.100). Catalysed by 3-oxoacyl-[acyl-carrier protein] reductase: fabG (MUG09_02595), MUG09_09285, MUG09_13870, MUG09_16025.
4) 3-Hydroxyglutaryl-[acp] methyl ester => Enoylglutaryl-[acp] methyl ester. 3-Hydroxyglutaryl-[acp] methyl ester <=> Enoylglutaryl-[acp] methyl ester + H2O (R10117, EC 4.2.1.59). Catalysed by 3-hydroxyacyl-[acyl-carrier-protein] dehydratase: fabZ (MUG09_02585).
5) Enoylglutaryl-[acp] methyl ester => Glutaryl-[acp] methyl ester. Reaction R10118. No gene is listed for this step.
6) Glutaryl-[acp] methyl ester => 3-Ketopimeloyl-[acp] methyl ester. Glutaryl-[acp] methyl ester + Malonyl-[acyl-carrier protein] <=> 3-Ketopimeloyl-[acp] methyl ester + CO2 + Acyl-carrier protein (R10119, EC 2.3.1.179). Catalysed by 3-oxoacyl-[acyl-carrier-protein] synthase II: fabF.
7) 3-Ketopimeloyl-[acp] methyl ester => 3-Hydroxypimeloyl-[acp] methyl ester. 3-Ketopimeloyl-[acp] methyl ester + NADPH + H+ <=> 3-Hydroxypimeloyl-[acp] methyl ester + NADP+ (R10120, EC 1.1.1.100). Catalysed by 3-oxoacyl-[acyl-carrier protein] reductase: fabG, MUG09_09285, MUG09_13870, MUG09_16025.
8) 3-Hydroxypimeloyl-[acp] methyl ester => Enoylpimeloyl-[acp] methyl ester. 3-Hydroxypimeloyl-[acp] methyl ester <=> Enoylpimeloyl-[acp] methyl ester + H2O (R10121, EC 4.2.1.59). Catalysed by 3-hydroxyacyl-[acyl-carrier-protein] dehydratase: fabZ.
9) Enoylpimeloyl-[acp] methyl ester => Pimeloyl-[acyl-carrier protein] methyl ester. Reaction R10122. No gene is listed for this step.
10) Pimeloyl-[acyl-carrier protein] methyl ester => Pimeloyl-[acyl-carrier protein]. Reaction R09725. No gene is listed for this step.

Further reactions:
  Biotin => Biotinyl-5'-AMP. ATP + Biotin <=> Diphosphate + Biotinyl-5'-AMP (R01074, EC 6.3.4.15). Catalysed by BirA family transcriptional regulator, biotin operon repressor / biotin---[acetyl-CoA-carboxylase] ligase: MUG09_10620.
  Biotinyl-5'-AMP => Holo-[carboxylase]. Biotinyl-5'-AMP + Apo-[carboxylase] <=> AMP + Holo-[carboxylase] (R05145, EC 6.3.4.15). Catalysed by BirA family transcriptional regulator, biotin operon repressor / biotin---[acetyl-CoA-carboxylase] ligase: MUG09_10620.
